Araha.9032s0004 targets (part 4 of 4)
Arabidopsis halleri, PlantRegMap

Method: promoter scan with the factor's binding motif, no further support

Genes with the motif in their promoter, continued:
Araha.3172s0006, Araha.21986s0002, Araha.51704s0001, Araha.14933s0002, Araha.9614s0012, Araha.4866s0007, Araha.31626s0001, Araha.4092s0012, Araha.13924s0014, Araha.6900s0006, Araha.21679s0010, Araha.35465s0006, Araha.24446s0002, Araha.13863s0002, Araha.13466s0001, Araha.20296s0003, Araha.8162s0004, Araha.3134s0002, Araha.15042s0001, Araha.23803s0003, Araha.37983s0004, Araha.18948s0002, Araha.7823s0001, Araha.7904s0001, Araha.24952s0001,
Araha.4956s0005, Araha.5856s0001, Araha.4629s0001, Araha.19609s0002, Araha.4027s0001, Araha.2878s0028, Araha.7223s0009, Araha.1388s0002, Araha.9992s0009, Araha.34065s0004, Araha.24635s0005, Araha.1612s0033, Araha.17616s0013, Araha.7962s0004, Araha.6120s0001, Araha.10817s0004, Araha.39191s0001, Araha.16261s0010, Araha.42552s0001, Araha.5204s0010, Araha.2120s0006, Araha.3931s0007, Araha.0396s0003, Araha.11357s0005, Araha.47199s0001,
Araha.0425s0018, Araha.5144s0004, Araha.22513s0001, Araha.8312s0002, Araha.1388s0006, Araha.7451s0004, Araha.30022s0007, Araha.35994s0001, Araha.46353s0002, Araha.28244s0002, Araha.5892s0003, Araha.10429s0002, Araha.4235s0020, Araha.12226s0003, Araha.24257s0004, Araha.2506s0007, Araha.41366s0001, Araha.3842s0004, Araha.27014s0005, Araha.27964s0001, Araha.3596s0002, Araha.9128s0003, Araha.32332s0002, Araha.11972s0001, Araha.5062s0002,
Araha.50915s0001, Araha.12985s0004, Araha.7802s0004, Araha.4197s0018, Araha.24378s0004, Araha.12397s0003, Araha.11949s0001, Araha.27748s0005, Araha.1382s0001, Araha.21010s0013, Araha.8092s0004, Araha.1298s0015, Araha.13660s0006, Araha.0550s0026, Araha.9836s0004, Araha.13393s0004, Araha.16804s0002, Araha.5131s0007, Araha.10415s0006, Araha.57496s0005, Araha.26755s0002, Araha.0363s0002, Araha.19811s0001, Araha.4744s0005, Araha.7517s0008,
Araha.5928s0001, Araha.14240s0001, Araha.12285s0002, Araha.7894s0002, Araha.26329s0002, Araha.0393s0006, Araha.43914s0004, Araha.9156s0002, Araha.2117s0005, Araha.5421s0004, Araha.25692s0002, Araha.2506s0012, Araha.17454s0014, Araha.5150s0021, Araha.10896s0005, Araha.37537s0002, Araha.5988s0005, Araha.11097s0007, Araha.4196s0005, Araha.37919s0001, Araha.17006s0008, Araha.12053s0007, Araha.1373s0001, Araha.7406s0020, Araha.30462s0001,
Araha.7802s0018, Araha.1854s0008, Araha.15627s0023, Araha.2138s0002, Araha.1647s0003, Araha.3726s0006, Araha.41052s0003, Araha.3362s0015, Araha.69372s0001, Araha.4235s0015, Araha.9925s0006, Araha.32332s0006, Araha.8117s0005, Araha.4235s0001, Araha.0403s0001, Araha.2506s0013, Araha.1832s0006, Araha.18890s0003, Araha.41233s0001, Araha.19984s0002, Araha.2389s0005, Araha.39079s0001, Araha.7025s0006, Araha.18756s0008, Araha.2878s0014,
Araha.7438s0002, Araha.1140s0001, Araha.1713s0003, Araha.13055s0006, Araha.7406s0006, Araha.10139s0009, Araha.5954s0004, Araha.2296s0005, Araha.4229s0002, Araha.51820s0001, Araha.48421s0001, Araha.1089s0003, Araha.6699s0019, Araha.1985s0001, Araha.26152s0003, Araha.18890s0002, Araha.22466s0002, Araha.4221s0007, Araha.1782s0002, Araha.10135s0003, Araha.34499s0001, Araha.22420s0001, Araha.13610s0002, Araha.0018s0029, Araha.18825s0002,
Araha.25593s0003, Araha.5865s0003, Araha.20765s0004, Araha.36627s0004, Araha.21552s0002, Araha.5052s0036, Araha.9062s0006, Araha.8306s0013, Araha.11756s0081, Araha.65587s0001, Araha.12798s0004, Araha.39991s0005, Araha.18075s0007, Araha.8148s0009, Araha.0764s0004, Araha.6262s0009, Araha.18775s0003, Araha.71473s0001, Araha.0138s0027, Araha.11745s0006, Araha.22441s0001, Araha.13695s0001, Araha.5006s0020, Araha.39199s0001, Araha.0881s0016,
Araha.23599s0008, Araha.14221s0003, Araha.38658s0004, Araha.14813s0012, Araha.33890s0001, Araha.19000s0005, Araha.5092s0002, Araha.33776s0005, Araha.11756s0049, Araha.0661s0009, Araha.1164s0012, Araha.62021s0001, Araha.10371s0007, Araha.3134s0011, Araha.2549s0002, Araha.4538s0028, Araha.66192s0001, Araha.59386s0002, Araha.11084s0001, Araha.28316s0001, Araha.15174s0003, Araha.0632s0005, Araha.1403s0003, Araha.21191s0003, Araha.17727s0001,
Araha.16804s0009, Araha.2031s0005, Araha.36085s0001, Araha.0769s0004, Araha.32804s0004, Araha.20765s0001, Araha.0568s0008, Araha.1084s0003, Araha.3774s0002, Araha.0602s0009, Araha.2449s0005, Araha.1988s0002, Araha.55974s0001, Araha.69440s0001, Araha.5438s0003, Araha.5259s0002, Araha.6616s0004, Araha.38511s0001, Araha.17360s0001, Araha.3597s0005, Araha.0937s0004, Araha.21283s0004, Araha.9429s0001, Araha.30823s0001, Araha.10249s0006,
Araha.17879s0003, Araha.17470s0012, Araha.3279s0004, Araha.50832s0001, Araha.21478s0001, Araha.4851s0005, Araha.13393s0003, Araha.3837s0006, Araha.12281s0002, Araha.12445s0001, Araha.10643s0006, Araha.3284s0019, Araha.3644s0003, Araha.3597s0004, Araha.16057s0001, Araha.36593s0001, Araha.0518s0004, Araha.18038s0004, Araha.7767s0009, Araha.13920s0010, Araha.14169s0012, Araha.27145s0001, Araha.1819s0002, Araha.8819s0008, Araha.59185s0002,
Araha.15352s0006, Araha.16647s0002, Araha.0351s0007, Araha.2123s0003, Araha.25327s0004, Araha.14597s0001, Araha.13516s0017, Araha.7027s0001, Araha.8409s0008, Araha.23368s0032, Araha.12970s0008, Araha.20723s0001, Araha.11261s0001, Araha.7962s0003, Araha.1084s0008, Araha.12281s0007, Araha.8849s0002, Araha.21617s0004, Araha.14249s0002, Araha.4861s0001, Araha.4968s0011, Araha.25535s0002, Araha.42008s0001, Araha.5092s0001, Araha.39269s0002,
Araha.4890s0001, Araha.38416s0001, Araha.6161s0002, Araha.23798s0001, Araha.45542s0001, Araha.15627s0028, Araha.18545s0007, Araha.13512s0004, Araha.9743s0002, Araha.15726s0002, Araha.11097s0005, Araha.6970s0010, Araha.4729s0004, Araha.25974s0004, Araha.10973s0006, Araha.8353s0001, Araha.19790s0003, Araha.1835s0012, Araha.30177s0006, Araha.31732s0001, Araha.8162s0001, Araha.5204s0007, Araha.4848s0005, Araha.28557s0003, Araha.7683s0005,
Araha.0948s0006, Araha.2763s0001, Araha.9507s0004, Araha.3358s0010, Araha.9089s0006, Araha.2769s0012, Araha.4629s0004, Araha.6366s0012, Araha.67016s0001, Araha.24309s0002, Araha.13692s0022, Araha.16777s0002, Araha.13660s0017, Araha.1845s0002, Araha.37986s0002, Araha.2991s0006, Araha.5438s0002, Araha.11242s0015, Araha.35185s0003, Araha.1635s0004, Araha.4820s0006, Araha.1252s0001, Araha.4425s0011, Araha.13924s0011, Araha.21866s0003,
Araha.3806s0001, Araha.21362s0007, Araha.0425s0002, Araha.13755s0003, Araha.15671s0003, Araha.36352s0001, Araha.2258s0009, Araha.33615s0001, Araha.0049s0014, Araha.1240s0006, Araha.12231s0002, Araha.10310s0004, Araha.10535s0001, Araha.5892s0005, Araha.14100s0002, Araha.6213s0001, Araha.30828s0007, Araha.3182s0014, Araha.3282s0007, Araha.24867s0015, Araha.6236s0005, Araha.2152s0001, Araha.5892s0002, Araha.23330s0009, Araha.1062s0009,
Araha.9950s0001, Araha.42039s0002, Araha.1192s0002, Araha.4052s0002, Araha.2867s0008, Araha.31003s0003, Araha.51494s0001, Araha.10263s0002, Araha.14445s0001, Araha.12168s0002, Araha.33985s0005, Araha.54571s0002, Araha.15627s0024, Araha.19926s0009, Araha.1744s0014, Araha.16265s0003, Araha.10817s0007, Araha.9369s0007, Araha.27810s0007, Araha.24488s0001, Araha.30425s0001, Araha.3199s0021, Araha.59178s0001, Araha.1057s0007, Araha.2296s0010,
Araha.3111s0003, Araha.6170s0002, Araha.6366s0011, Araha.19012s0003, Araha.20726s0003, Araha.14366s0004, Araha.35276s0005, Araha.10186s0005, Araha.4822s0002, Araha.5264s0001, Araha.5365s0005, Araha.4092s0022, Araha.2474s0002, Araha.0018s0016, Araha.9576s0002, Araha.38903s0001, Araha.14898s0001, Araha.3182s0004, Araha.7989s0002, Araha.4822s0006, Araha.18047s0001, Araha.12397s0002, Araha.0783s0017, Araha.1057s0005, Araha.2525s0001,
Araha.35044s0003, Araha.0689s0002, Araha.2296s0001, Araha.12581s0001, Araha.26702s0001, Araha.43354s0001, Araha.17420s0003, Araha.30893s0010, Araha.14371s0001, Araha.2190s0002, Araha.38410s0001, Araha.8819s0003, Araha.37115s0002, Araha.5605s0002, Araha.13070s0001, Araha.15388s0005, Araha.3403s0019, Araha.17080s0011, Araha.7805s0011, Araha.29161s0005, Araha.6128s0001, Araha.1554s0001, Araha.63600s0001, Araha.14454s0007, Araha.13738s0003,
Araha.0764s0010, Araha.2722s0003, Araha.2660s0011, Araha.10286s0004, Araha.37877s0002, Araha.10286s0002, Araha.1852s0002, Araha.11129s0009, Araha.3595s0008, Araha.20436s0004, Araha.30341s0002, Araha.1295s0013, Araha.24841s0004, Araha.52188s0001, Araha.24820s0003, Araha.12075s0001, Araha.24789s0006, Araha.55677s0001, Araha.11452s0002, Araha.43517s0003, Araha.13228s0002, Araha.9365s0002, Araha.7496s0008, Araha.4507s0002, Araha.19950s0001,
Araha.19953s0007, Araha.8818s0009, Araha.32864s0001, Araha.11492s0005, Araha.5406s0006, Araha.12146s0006, Araha.5333s0003, Araha.1373s0004, Araha.22795s0002, Araha.4820s0015, Araha.13755s0005, Araha.11756s0174, Araha.23826s0001, Araha.4462s0001, Araha.12798s0017, Araha.21185s0002, Araha.1826s0002, Araha.3495s0022, Araha.5052s0038, Araha.4820s0004, Araha.5811s0001, Araha.2549s0009, Araha.6257s0012, Araha.24237s0008, Araha.17390s0002,
Araha.8674s0012, Araha.2989s0004, Araha.8919s0007, Araha.24789s0004, Araha.3202s0012, Araha.12798s0002, Araha.19350s0012, Araha.17178s0005, Araha.2119s0005, Araha.5953s0007, Araha.5599s0012, Araha.44075s0001, Araha.23293s0001, Araha.4507s0012, Araha.12795s0011, Araha.21824s0002, Araha.7962s0007, Araha.7837s0006, Araha.7942s0003, Araha.0439s0012, Araha.31929s0002, Araha.0650s0002, Araha.11492s0015, Araha.0129s0003, Araha.4935s0001,
Araha.4196s0004, Araha.4582s0002, Araha.11265s0004, Araha.4938s0002, Araha.13048s0004, Araha.11868s0001, Araha.2690s0001, Araha.9878s0005, Araha.71653s0002, Araha.9006s0003, Araha.9274s0007, Araha.5510s0003, Araha.7406s0021, Araha.37875s0002, Araha.34467s0001, Araha.19446s0001, Araha.18948s0005, Araha.1298s0012, Araha.0064s0001, Araha.11372s0005, Araha.19449s0017, Araha.5551s0002, Araha.25739s0001, Araha.7900s0005, Araha.2407s0001,
Araha.1786s0001, Araha.1403s0015, Araha.3451s0004, Araha.1790s0003, Araha.31003s0002, Araha.2716s0003, Araha.1295s0022, Araha.8578s0003, Araha.14656s0001, Araha.5675s0006, Araha.39179s0001, Araha.8443s0001, Araha.33615s0006, Araha.27238s0003, Araha.0420s0002, Araha.37774s0001, Araha.33049s0011, Araha.23444s0004, Araha.9917s0003, Araha.29078s0001, Araha.54322s0004, Araha.5185s0003, Araha.3806s0013, Araha.19807s0002, Araha.6394s0002,
Araha.3864s0007, Araha.10656s0001, Araha.3626s0003, Araha.28276s0006, Araha.3950s0001, Araha.11523s0005, Araha.0321s0008, Araha.21828s0005, Araha.14034s0005, Araha.21986s0003, Araha.39953s0003, Araha.46557s0002, Araha.2866s0006, Araha.4706s0005, Araha.7647s0004, Araha.0299s0003, Araha.0024s0009, Araha.3761s0007, Araha.16804s0005, Araha.38247s0001, Araha.18004s0003, Araha.2452s0001, Araha.9878s0002, Araha.29529s0001, Araha.5658s0002,
Araha.2597s0029, Araha.0092s0001, Araha.20653s0005, Araha.37823s0001, Araha.3012s0001, Araha.24867s0016, Araha.4996s0007, Araha.2779s0005, Araha.4758s0001, Araha.18937s0002, Araha.3761s0004, Araha.0443s0013, Araha.19508s0003, Araha.15110s0006, Araha.12605s0003, Araha.7389s0004, Araha.2280s0006, Araha.3550s0001, Araha.15831s0001, Araha.14240s0002, Araha.14511s0002, Araha.4881s0011, Araha.16445s0005, Araha.0568s0014, Araha.1304s0014,
Araha.3868s0013, Araha.3018s0001, Araha.23368s0025, Araha.32690s0001, Araha.12291s0007, Araha.23250s0006, Araha.5534s0007, Araha.6790s0009, Araha.25676s0004, Araha.4747s0002, Araha.9112s0001, Araha.6345s0009, Araha.35247s0004, Araha.20800s0007, Araha.15647s0002, Araha.33702s0005, Araha.14926s0005, Araha.3539s0006, Araha.3367s0002, Araha.20565s0003, Araha.20324s0001, Araha.10953s0003, Araha.0425s0017, Araha.32473s0003, Araha.9442s0001,
Araha.6249s0004, Araha.18004s0012, Araha.12597s0002, Araha.3365s0016, Araha.1435s0009, Araha.6726s0005, Araha.24682s0001, Araha.55501s0001, Araha.3012s0004, Araha.16488s0003, Araha.2541s0007, Araha.5039s0001, Araha.12381s0005, Araha.9032s0001, Araha.12420s0003, Araha.0262s0007, Araha.23055s0001, Araha.5099s0005, Araha.0122s0002, Araha.12691s0002, Araha.21305s0002, Araha.6353s0011, Araha.37359s0001, Araha.10283s0001, Araha.13048s0012,
Araha.14144s0001, Araha.1089s0012, Araha.6302s0001, Araha.44660s0001, Araha.2765s0001, Araha.16849s0003, Araha.15627s0003, Araha.9878s0001, Araha.14910s0003, Araha.4599s0001, Araha.27096s0004, Araha.1865s0007, Araha.4673s0007, Araha.9950s0007, Araha.15452s0005, Araha.12680s0002, Araha.2866s0014, Araha.12619s0012, Araha.8092s0027, Araha.22206s0004, Araha.10232s0001, Araha.26667s0001, Araha.3182s0013, Araha.2161s0003, Araha.15828s0003,
Araha.6923s0002, Araha.23334s0007, Araha.31673s0002, Araha.53685s0001, Araha.14656s0002, Araha.2163s0003, Araha.13644s0004, Araha.3403s0042, Araha.5323s0001, Araha.2084s0009, Araha.0971s0001, Araha.9553s0002, Araha.32683s0001, Araha.4860s0013, Araha.9505s0004, Araha.36677s0001, Araha.36352s0005, Araha.15091s0001, Araha.10595s0003, Araha.7802s0007, Araha.25117s0001, Araha.4647s0008, Araha.2056s0009, Araha.10415s0017, Araha.10308s0002,
Araha.26876s0001, Araha.20330s0001, Araha.5387s0004, Araha.44503s0001, Araha.27996s0008, Araha.34311s0003, Araha.0656s0018, Araha.7767s0008, Araha.58822s0002, Araha.8092s0007, Araha.4235s0022, Araha.5675s0001, Araha.11630s0002, Araha.11756s0337, Araha.18501s0001, Araha.38519s0001, Araha.23363s0002, Araha.11756s0222, Araha.4010s0004, Araha.0632s0020, Araha.5382s0004, Araha.4538s0025, Araha.4378s0004, Araha.31765s0001, Araha.65638s0001,
Araha.2389s0020, Araha.13055s0005, Araha.7902s0005, Araha.7394s0001, Araha.10976s0011, Araha.25486s0004, Araha.16597s0005, Araha.0602s0007, Araha.23250s0005, Araha.16488s0006, Araha.2878s0019, Araha.11664s0011, Araha.24197s0001, Araha.12985s0006, Araha.0368s0015, Araha.26377s0001, Araha.18606s0002, Araha.6424s0002, Araha.1964s0003, Araha.2212s0002, Araha.4837s0002, Araha.46870s0002, Araha.13532s0002, Araha.2933s0001, Araha.13267s0005,
Araha.11516s0002, Araha.14524s0004, Araha.9818s0004, Araha.29078s0002, Araha.3331s0001, Araha.1101s0008, Araha.1164s0005, Araha.11840s0006, Araha.16313s0005, Araha.17239s0001, Araha.15276s0002, Araha.11050s0002, Araha.23803s0001, Araha.38174s0002, Araha.15429s0005, Araha.11909s0002, Araha.29284s0002, Araha.11756s0188, Araha.35606s0001, Araha.5366s0009, Araha.8689s0004, Araha.0152s0003, Araha.66354s0001, Araha.51944s0001, Araha.3205s0028,
Araha.29428s0001, Araha.2360s0002, Araha.2292s0006, Araha.7513s0013, Araha.1514s0004, Araha.1306s0003, Araha.26713s0003, Araha.16807s0004, Araha.13513s0003, Araha.7743s0005, Araha.7989s0001, Araha.6262s0002, Araha.11010s0008, Araha.2687s0007, Araha.0024s0003, Araha.0863s0012, Araha.2506s0009, Araha.3045s0002, Araha.17000s0001, Araha.11452s0001, Araha.8038s0001, Araha.24212s0001, Araha.8705s0003, Araha.6678s0006, Araha.21110s0002,
Araha.2301s0007, Araha.26225s0006, Araha.4866s0006, Araha.0358s0001, Araha.11408s0001, Araha.9061s0008, Araha.7612s0025, Araha.0391s0002, Araha.21351s0001, Araha.6808s0006, Araha.4353s0018, Araha.19890s0001, Araha.6662s0002, Araha.12053s0015, Araha.7513s0019, Araha.11756s0056, Araha.21552s0001, Araha.0299s0014, Araha.2722s0007, Araha.15091s0002, Araha.8400s0007, Araha.0550s0010, Araha.0129s0002, Araha.44956s0003, Araha.0408s0010,
Araha.6753s0001, Araha.1084s0051, Araha.32690s0006, Araha.6046s0001, Araha.9281s0004, Araha.27633s0002, Araha.13138s0003, Araha.25182s0004, Araha.9041s0006, Araha.48336s0006, Araha.1523s0006, Araha.9436s0002, Araha.4280s0004, Araha.6970s0006, Araha.31300s0001, Araha.2991s0001, Araha.3362s0041, Araha.13178s0015, Araha.7846s0003, Araha.30910s0002, Araha.21152s0003, Araha.12817s0004, Araha.6744s0001, Araha.12285s0011, Araha.7363s0007,
Araha.30893s0007, Araha.12732s0010, Araha.23593s0004, Araha.8819s0021, Araha.32105s0001, Araha.11864s0001, Araha.9617s0001, Araha.10294s0019, Araha.2549s0004, Araha.1333s0001, Araha.27748s0004, Araha.1654s0003, Araha.2597s0013, Araha.3224s0013, Araha.28926s0002, Araha.4174s0001, Araha.23567s0007, Araha.3365s0004, Araha.5154s0004, Araha.6699s0008, Araha.4687s0003, Araha.59587s0002, Araha.9536s0003, Araha.48377s0003, Araha.37876s0004,
Araha.2131s0001, Araha.2637s0010, Araha.11267s0003, Araha.0129s0004, Araha.20565s0005, Araha.26942s0004, Araha.33985s0006, Araha.8760s0001, Araha.68811s0002, Araha.16970s0001, Araha.6492s0001, Araha.46662s0001, Araha.1329s0012, Araha.17616s0008, Araha.1295s0010, Araha.12231s0007, Araha.2637s0018, Araha.15429s0009, Araha.16265s0004, Araha.9059s0002, Araha.13962s0001, Araha.3712s0002, Araha.3284s0018, Araha.12798s0020, Araha.35185s0002,
Araha.12619s0010, Araha.5540s0014, Araha.1610s0020, Araha.23368s0016, Araha.29413s0006, Araha.5588s0003, Araha.19346s0001, Araha.8671s0005, Araha.23420s0005, Araha.8919s0006, Araha.13184s0012, Araha.9544s0003, Araha.11756s0095, Araha.3091s0007, Araha.1854s0009, Araha.22650s0007, Araha.55547s0001, Araha.10230s0003, Araha.17470s0013, Araha.16425s0001, Araha.8052s0001, Araha.28413s0004, Araha.10122s0001, Araha.2505s0005, Araha.7438s0001,
Araha.12632s0024, Araha.5387s0002, Araha.3449s0005, Araha.2360s0003, Araha.8855s0008, Araha.2773s0009, Araha.4881s0006, Araha.0767s0004, Araha.4378s0003, Araha.2490s0017, Araha.3091s0009, Araha.30096s0002, Araha.13526s0004, Araha.4657s0002, Araha.0138s0034, Araha.63485s0001, Araha.39335s0002, Araha.1433s0012, Araha.1057s0001, Araha.5777s0003, Araha.4221s0008, Araha.13526s0005, Araha.57783s0001, Araha.16136s0004, Araha.29161s0002,
Araha.2133s0008, Araha.8674s0013, Araha.15447s0011, Araha.3284s0012, Araha.5667s0002, Araha.1426s0002, Araha.3403s0044, Araha.36960s0001, Araha.17635s0002, Araha.25106s0001, Araha.3205s0022, Araha.6847s0002, Araha.41630s0001, Araha.2933s0004, Araha.7377s0005, Araha.4229s0004, Araha.4931s0007, Araha.11372s0002, Araha.51012s0001, Araha.2740s0001, Araha.3726s0010, Araha.25299s0001, Araha.1602s0009, Araha.16804s0017, Araha.25314s0002,
Araha.3152s0009, Araha.4822s0004, Araha.1819s0003, Araha.4168s0017, Araha.17146s0002, Araha.6022s0007, Araha.1421s0009, Araha.25370s0001, Araha.6542s0007, Araha.17083s0012, Araha.2822s0003, Araha.24922s0001, Araha.7771s0002, Araha.4820s0022, Araha.40978s0001, Araha.2292s0007, Araha.49210s0002, Araha.26365s0007, Araha.22779s0004, Araha.7647s0002, Araha.58448s0001, Araha.1786s0008, Araha.52989s0004, Araha.4488s0001, Araha.3495s0005,
Araha.4866s0003, Araha.0330s0005, Araha.21176s0008, Araha.20620s0001, Araha.5131s0003, Araha.12605s0004, Araha.2660s0006, Araha.15353s0002, Araha.0201s0006, Araha.13387s0002, Araha.26259s0002, Araha.54106s0002, Araha.13232s0001, Araha.35400s0004, Araha.6236s0010, Araha.51984s0003, Araha.5953s0005, Araha.32635s0001, Araha.2541s0006, Araha.3727s0001, Araha.6249s0008, Araha.16136s0001, Araha.12824s0003, Araha.13937s0003, Araha.7206s0008,
Araha.7551s0010, Araha.16400s0006, Araha.5092s0011, Araha.8306s0019, Araha.7612s0020, Araha.34731s0001, Araha.35247s0002, Araha.14380s0002, Araha.2389s0011, Araha.11756s0018, Araha.6761s0005, Araha.2224s0001, Araha.39199s0002, Araha.2549s0005, Araha.2953s0001, Araha.7539s0002, Araha.35914s0003, Araha.2389s0003, Araha.8760s0002, Araha.26186s0007, Araha.10072s0010, Araha.3202s0004, Araha.1149s0001, Araha.0525s0009, Araha.41332s0002,
Araha.0297s0009, Araha.9810s0009, Araha.2119s0013, Araha.1329s0011, Araha.8175s0015, Araha.7683s0004, Araha.4235s0021, Araha.27649s0001, Araha.6424s0008, Araha.5556s0003, Araha.4027s0016, Araha.9379s0010, Araha.0018s0005, Araha.6800s0001, Araha.6699s0007, Araha.7394s0002, Araha.2653s0005, Araha.7888s0002, Araha.1929s0001, Araha.2490s0006, Araha.2817s0010, Araha.11196s0002, Araha.8868s0002, Araha.5052s0042, Araha.33991s0003,
Araha.11840s0002, Araha.37157s0001, Araha.3597s0008, Araha.9614s0008, Araha.10656s0003, Araha.4080s0006, Araha.1435s0012, Araha.2361s0002, Araha.2292s0004, Araha.18631s0005, Araha.20565s0006, Araha.62690s0001, Araha.1740s0001, Araha.4300s0004, Araha.17452s0008, Araha.10862s0002, Araha.8600s0010, Araha.1001s0001, Araha.16335s0003, Araha.6394s0004, Araha.10539s0003, Araha.2389s0019, Araha.1089s0017, Araha.9861s0001, Araha.6751s0005,
Araha.15335s0002, Araha.33985s0002, Araha.18723s0003, Araha.13924s0012, Araha.24130s0002, Araha.17735s0001, Araha.6310s0002, Araha.10004s0001, Araha.1276s0003, Araha.10509s0001, Araha.18004s0017, Araha.28036s0001, Araha.0351s0003, Araha.42039s0004, Araha.14227s0005, Araha.51589s0001, Araha.16265s0005, Araha.24948s0002, Araha.3093s0013, Araha.30022s0006, Araha.3105s0018, Araha.2611s0005, Araha.7955s0002, Araha.17510s0004, Araha.10780s0003,
Araha.12776s0003, Araha.15242s0002, Araha.1631s0001, Araha.58947s0001, Araha.11756s0402, Araha.24635s0002, Araha.10683s0003, Araha.21305s0007, Araha.43210s0002, Araha.69492s0001, Araha.33049s0012, Araha.72070s0001, Araha.16445s0002, Araha.3417s0003, Araha.1647s0002, Araha.2152s0024, Araha.52791s0002, Araha.0783s0009, Araha.36183s0001, Araha.12798s0008, Araha.14430s0001, Araha.25974s0002, Araha.1373s0009, Araha.1062s0008, Araha.31673s0010,
Araha.9570s0001, Araha.1407s0019, Araha.21552s0003, Araha.65654s0004, Araha.1020s0001, Araha.3702s0009, Araha.13516s0002, Araha.0887s0012, Araha.14256s0002, Araha.1623s0004, Araha.3105s0026, Araha.4200s0010, Araha.5389s0004, Araha.3358s0004, Araha.72440s0001, Araha.2660s0005, Araha.39269s0003, Araha.17461s0002, Araha.22758s0001, Araha.8175s0023, Araha.5102s0011, Araha.39991s0002, Araha.10294s0012, Araha.2177s0006, Araha.27238s0002,
Araha.4889s0001, Araha.5821s0004, Araha.15691s0006, Araha.2865s0001, Araha.2690s0003, Araha.6467s0018, Araha.8175s0013, Araha.25362s0001, Araha.6418s0006, Araha.10139s0003, Araha.6928s0001, Araha.10007s0012, Araha.4308s0002, Araha.5131s0001, Araha.6310s0004, Araha.18459s0016, Araha.3702s0010, Araha.3097s0007, Araha.3403s0035, Araha.9848s0001, Araha.21283s0006, Araha.10780s0002, Araha.3362s0048, Araha.4189s0006, Araha.5052s0009,
Araha.16821s0001, Araha.2306s0002, Araha.14635s0001, Araha.4978s0001, Araha.24867s0019, Araha.11756s0245, Araha.3837s0014, Araha.31673s0018, Araha.27173s0005, Araha.6542s0008, Araha.30177s0004, Araha.13516s0004, Araha.6343s0009, Araha.54502s0001, Araha.25486s0003, Araha.12093s0002, Araha.2363s0007, Araha.28327s0001, Araha.25874s0003, Araha.11756s0128, Araha.8553s0004, Araha.3055s0005, Araha.9126s0007, Araha.12720s0005, Araha.6317s0002,
Araha.0009s0005, Araha.0625s0003, Araha.6443s0001, Araha.25327s0001, Araha.4575s0006, Araha.3403s0020, Araha.17843s0002, Araha.11551s0026, Araha.1197s0010, Araha.1415s0003, Araha.12073s0013, Araha.9764s0012, Araha.4168s0003, Araha.2597s0007, Araha.1584s0005, Araha.8063s0001, Araha.36709s0003, Araha.11825s0007, Araha.4189s0004, Araha.2888s0003, Araha.1138s0016, Araha.0792s0008, Araha.6970s0017, Araha.8525s0001, Araha.5618s0010,
Araha.15695s0011, Araha.19157s0012, Araha.7025s0005, Araha.12133s0006, Araha.1329s0004, Araha.3353s0005, Araha.5927s0002, Araha.19285s0002, Araha.31673s0017, Araha.26927s0002, Araha.30768s0004, Araha.1283s0003, Araha.50853s0001, Araha.0832s0002, Araha.7025s0007, Araha.1523s0002, Araha.29413s0009, Araha.2499s0001, Araha.4168s0002, Araha.62027s0001, Araha.3091s0004, Araha.6022s0002, Araha.11551s0022, Araha.0550s0042, Araha.3012s0003,
Araha.0173s0009, Araha.5498s0017, Araha.15695s0002, Araha.0118s0007, Araha.14127s0001, Araha.7767s0019, Araha.9540s0006, Araha.20807s0004, Araha.2310s0004, Araha.10017s0011, Araha.14055s0001, Araha.3696s0007, Araha.12224s0003, Araha.6032s0004, Araha.3403s0009, Araha.1811s0002, Araha.7111s0005, Araha.2076s0001, Araha.25197s0002, Araha.8775s0005, Araha.65170s0001, Araha.4765s0016, Araha.5344s0004, Araha.32691s0002, Araha.22283s0001,
Araha.13492s0003, Araha.55967s0001, Araha.10739s0002
